GDP-alpha-D-mannose biosynthesis in Serinibacter arcticus

Class: Nucleotide-sugar biosynthesis. Proteins placed by automatic annotation (unreviewed entries).

Other members. Genes: C8046_00620 (A0A2U1ZZ38), SERN_1934 (A0A4Z1E3X6)
